Pathway: Oxidative phosphorylation - Thalassiosira pseudonana
KEGG pathway tps00190
Organism: Thalassiosira pseudonana (Eukaryotes > Protists > Stramenopiles > Diatoms)
Derived from the reference map by orthology, which does not show that the pathway is active here.
Class: Metabolism > Energy metabolism

Reactions
  Succinate + Quinone => Fumarate + Hydroquinone. Quinone + Succinate <=> Hydroquinone + Fumarate (R02164, EC 1.3.5.1). Catalysed by succinate dehydrogenase (ubiquinone) flavoprotein subunit: THAPSDRAFT_42475; succinate dehydrogenase (ubiquinone) iron-sulfur subunit: SDH1 (THAPSDRAFT_32945); succinate dehydrogenase (ubiquinone) cytochrome b560 subunit: THAPSDRAFT_9849.
  Ubiquinone + NADH + H+ => Ubiquinol + NAD+. Ubiquinone + NADH + H+ + 4 H+ <=> Ubiquinol + NAD+ + 4 H+ (R11945, EC 7.1.1.2). Catalysed by NADH dehydrogenase (ubiquinone) Fe-S protein 7: THAPSDRAFT_24132; NADH dehydrogenase (ubiquinone) flavoprotein 1: THAPSDRAFT_29850; NADH dehydrogenase (ubiquinone) flavoprotein 2: THAPSDRAFT_26002.
  Ubiquinone + Succinate <=> Ubiquinol + Fumarate (R13223, EC 1.3.5.1). Catalysed by succinate dehydrogenase (ubiquinone) flavoprotein subunit: THAPSDRAFT_42475; succinate dehydrogenase (ubiquinone) iron-sulfur subunit: SDH1.

Other genes on the map
  THAPS_35642: predicted protein [K03939]
  THAPSDRAFT_24653: predicted protein [K03949]
  THAPSDRAFT_264347: nadh-ubiquinone oxidoreductase [K03953]
  THAPSDRAFT_33574: predicted protein [K03955]
  THAPSDRAFT_34739: predicted protein [K03963]
  THAPSDRAFT_36673: predicted protein [K03885; EC 1.6.5.9]
  THAPSDRAFT_38312: hypothetical protein [K03885; EC 1.6.5.9]
  THAPSDRAFT_6361: predicted protein [K03885; EC 1.6.5.9]
  THAPSDRAFT_687: predicted protein [K03885; EC 1.6.5.9]
  risp1 (THAPSDRAFT_32914): rieske iron-sulfur protein 1 [K00411; EC 7.1.1.8]
  THAPSDRAFT_42867: cytochrome c1 [K00413]
  THAPSDRAFT_264051: ubiquinol cytochrome c reductase [K00416]
  THAPSDRAFT_261904: ubiquinol-cytochrome-c reductase-like protein [K00417]
  THAPSDRAFT_15142: predicted protein [K02257; EC 2.5.1.141]
  THAPSDRAFT_31113: predicted protein [K02267]
  THAPSDRAFT_37139: predicted protein [K02258]
  THAPSDRAFT_35982: predicted protein [K02259; EC 1.17.99.9]
  THAPSDRAFT_264096: copper chaperone Cox17 [K02260]
  THAPSDRAFT_41530: predicted protein [K08738]
  atpA (THAPSDRAFT_bd1287): ATP synthase alpha chain, thylakoid ATPase, plastid protein [K02111; EC 7.1.2.2, 7.2.2.1]
  THAPSDRAFT_bd1563: predicted protein [K02112; EC 7.1.2.2, 7.2.2.1]
  THAPSDRAFT_40156: ATP synthase [K02115]
  atpD (THAPSDRAFT_bd1023): plastid thylakoid ATPase delta chain, plastid protein [K02113]
  THAPSDRAFT_bd1378: predicted protein [K02108]
  atpF (THAPSDRAFT_bd1318): plastid thylakoid ATPase subunit, plastid protein [K02109]
  THAPSDRAFT_bd598: predicted protein [K02109]
  THAPSDRAFT_bd1290: predicted protein [K02110]
  atpA (THAPSDRAFT_269322): mitochondrial ATPase, inner membrane [K02132]
  THAPS_41256: F-type H-ATPase beta subunit [K02133; EC 7.1.2.2]
  THAPSDRAFT_5026: predicted protein [K02136]
  THAPS_19298: F-type H-ATPase delta subunit [K02134]
  THAPSDRAFT_29359: synthase of ATP synthase [K02137]
  VAT2 (THAPSDRAFT_37123): vacuolar proton pump alpha subunit [K02145; EC 7.1.2.2]
  VAT1 (THAPSDRAFT_40522): vacuolar ATPase [K02147]
  THAPS_29053: V-type H-ATPase subunit
